Butanoate metabolism - Leptotrichia hofstadii
KEGG pathway lhf00650
Organism: Leptotrichia hofstadii (Prokaryotes > Bacteria > Fusobacteriota > Leptotrichia)
Projected from a reference pathway through KEGG orthologs, so not all of it need apply to this organism.
Class: Metabolism > Carbohydrate metabolism

Reactions
* Acetoacetyl-CoA + Acetyl-CoA => (S)-3-Hydroxy-3-methylglutaryl-CoA. (S)-3-Hydroxy-3-methylglutaryl-CoA + CoA <=> Acetyl-CoA + H2O + Acetoacetyl-CoA (R01978, EC 2.3.3.10). Catalysed by hydroxymethylglutaryl-CoA synthase: JCM16775_1450.
* Acetone <=> Propan-2-ol. Acetone + NADPH + H+ <=> Propan-2-ol + NADP+ (R01550, EC 1.1.1.80). Catalysed by isopropanol dehydrogenase (NADP+): JCM16775_0994.
* Pyruvate => Acetyl-CoA. Acetyl-CoA + Formate <=> CoA + Pyruvate (R00212, EC 2.3.1.54). Catalysed by formate C-acetyltransferase: pflB (JCM16775_2143).
* Pyruvate => (S)-2-Acetolactate. (S)-2-Acetolactate + CO2 <=> 2 Pyruvate (R00226, EC 2.2.1.6). Catalysed by acetolactate synthase I/II/III large subunit: JCM16775_1011; acetolactate synthase I/III small subunit: JCM16775_1012.
* (R)-Acetoin <=> (R,R)-Butane-2,3-diol. (R,R)-Butane-2,3-diol + NAD+ <=> (R)-Acetoin + NADH + H+ (R02946, EC 1.1.1.4). Catalysed by (R,R)-butanediol dehydrogenase / meso-butanediol dehydrogenase / diacetyl reductase: JCM16775_0642.
* Diacetyl => (R)-Acetoin. (R)-Acetoin + NAD+ <=> Diacetyl + NADH + H+ (R02855, EC 1.1.1.303). Catalysed by (R,R)-butanediol dehydrogenase / meso-butanediol dehydrogenase / diacetyl reductase: JCM16775_0642.
* Pyruvate => Acetyl-CoA. 2 Reduced ferredoxin + Acetyl-CoA + CO2 + 2 H+ <=> 2 Oxidized ferredoxin + Pyruvate + CoA (R01196, EC 1.2.7.1). Catalysed by pyruvate-ferredoxin/flavodoxin oxidoreductase: JCM16775_2036.
* Butanal => Butanoyl-CoA. Butanal + CoA + NAD+ <=> Butanoyl-CoA + NADH + H+ (R01172, EC 1.2.1.10). Catalysed by acetaldehyde dehydrogenase (acetylating): JCM16775_2445; acetaldehyde dehydrogenase / alcohol dehydrogenase: JCM16775_2076.
* Crotonoyl-CoA => Butanoyl-CoA. Butanoyl-CoA + NAD+ <=> Crotonoyl-CoA + NADH + H+ (R01171, EC 1.3.1.44). Catalysed by enoyl-[acyl-carrier protein] reductase / trans-2-enoyl-CoA reductase (NAD+): JCM16775_1698.
* Glutaconyl-1-CoA => Crotonoyl-CoA. Glutaconyl-1-CoA <=> Crotonoyl-CoA + CO2 (R03028, EC 1.3.8.6, 7.2.4.5). Catalysed by carboxybiotin decarboxylase: JCM16775_0027; glutaconyl-CoA/methylmalonyl-CoA decarboxylase subunit gamma: JCM16775_0026; glutaconyl-CoA/methylmalonyl-CoA decarboxylase subunit delta: JCM16775_0025.
* meso-2,3-Butanediol <=> (S)-Acetoin. meso-2,3-Butanediol + NAD+ <=> (S)-Acetoin + NADH + H+ (R10504, EC 1.1.1.-). Catalysed by (R,R)-butanediol dehydrogenase / meso-butanediol dehydrogenase / diacetyl reductase: JCM16775_0642.

Compounds on the reference map, across all species
Pyruvate; Acetyl-CoA; L-Glutamate; 2-Oxoglutarate; Succinate; Succinyl-CoA; Fumarate; Methanol; Butanoyl-CoA; Acetoacetate; Acetone; Succinate semialdehyde; Butanoic acid; Acetoacetyl-CoA; 4-Aminobutanoate; (S)-3-Hydroxy-3-methylglutaryl-CoA; (R)-Malate; Diacetyl; (R)-Acetoin; Crotonoyl-CoA; 4-Hydroxybutanoic acid; (R)-3-Hydroxybutanoate; (S)-3-Hydroxybutanoyl-CoA; Maleic acid; Butanal; (S)-Acetoin; Propan-2-ol; Vinylacetyl-CoA; Glutaconyl-1-CoA; Butanoylphosphate; 2-Hydroxyglutarate; (R,R)-Butane-2,3-diol; (S,S)-Butane-2,3-diol; 2-Hydroxyglutaryl-CoA; (R)-3-Hydroxybutanoyl-CoA; (R)-3-((R)-3-Hydroxybutanoyloxy)butanoate; (S)-2-Acetolactate; 1-Butanol; Poly-beta-hydroxybutyrate; 3-Butynoate; 3-Butyn-1-al; 3-Butyn-1-ol; 4-Hydroxybutyryl-CoA; Methyl acetate; meso-2,3-Butanediol; Propane; Butane

Related pathways
* Glycolysis / Gluconeogenesis; Citrate cycle (TCA cycle); Alanine, aspartate and glutamate metabolism; Arginine and proline metabolism; Pyruvate metabolism; Vitamin B6 metabolism
